# Steroid degradation - Novilysobacter ciconiae
KEGG pathway lcic00984
Organism: Novilysobacter ciconiae (Prokaryotes > Bacteria > other Gammaproteobacteria > Novilysobacter)
Derived from the reference map by orthology, which does not show that the pathway is active here.
Only part of this genome's gene assignments is listed here.
Class: Metabolism > Xenobiotics biodegradation and metabolism

Reactions
  3-[(3aS,4S,5R,7aS)-5-Hydroxy-7a-methyl-1-oxooctahydro-1H-inden-4-yl]-3-oxopropanoyl-CoA => Acetyl-CoA + (3aS,4S,5R,7aS)-5-Hydroxy-7a-methyl-1-oxooctahydro-1H-indene-4-carboxyl-CoA. 3-[(3aS,4S,5R,7aS)-5-Hydroxy-7a-methyl-1-oxooctahydro-1H-inden-4-yl]-3-oxopropanoyl-CoA + CoA <=> (3aS,4S,5R,7aS)-5-Hydroxy-7a-methyl-1-oxooctahydro-1H-indene-4-carboxyl-CoA + Acetyl-CoA (R13479, EC 2.3.1.16). Catalysed by acetyl-CoA acyltransferase: INQ41_06480.
  9-Carboxy-6-methyl-3,7-dioxononanoyl-CoA => Acetyl-CoA + 7-Carboxy-4-methyl-5-oxoheptanoyl-CoA. 9-Carboxy-6-methyl-3,7-dioxononanoyl-CoA + CoA <=> 7-Carboxy-4-methyl-5-oxoheptanoyl-CoA + Acetyl-CoA (R13483, EC 2.3.1.16). Catalysed by acetyl-CoA acyltransferase: INQ41_06480.
  3,24-Dioxocholest-4-en-26-oyl-CoA => Propanoyl-CoA + 3-Oxochol-4-en-24-oyl-CoA. 3,24-Dioxocholest-4-en-26-oyl-CoA + CoA <=> 3-Oxochol-4-en-24-oyl-CoA + Propanoyl-CoA (R13467, EC 2.3.1.16). Catalysed by acetyl-CoA acyltransferase: INQ41_06480.
  3,22-Dioxochol-4-en-24-oyl-CoA => Acetyl-CoA + 3-Oxopregnene-20-carboxyl-CoA. 3,22-Dioxochol-4-en-24-oyl-CoA + CoA <=> 3-Oxopregnene-20-carboxyl-CoA + Acetyl-CoA (R13471, EC 2.3.1.16). Catalysed by acetyl-CoA acyltransferase: INQ41_06480.
